Organism: Pseudoxanthomonas broegbernensis. Proteins placed by automatic annotation (unreviewed entries).

Sub-pathway: dUMP from dCTP (dUTP route)
Step 1 of 2: dCTP deaminase (EC 3.5.4.13). Genes: dcd (B1992_01530, A0A7V8GQ87)
  dCTP + H2O + H(+) = dUTP + NH4(+) [RHEA:22680]
Step 2 of 2: dUTP diphosphatase (EC 3.6.1.23). Genes: dut (B1992_06535, A0A7V8K7W7)
  dUTP + H2O = dUMP + diphosphate + H(+) [RHEA:10248]

Pathway: dUMP biosynthesis (pyrimidine metabolism) in Pseudoxanthomonas broegbernensis.
